Organism: Bergeyella cardium. Proteins placed by automatic annotation (unreviewed entries).

Sub-pathway: 2-amino-4-hydroxy-6-hydroxymethyl-7,8-dihydropteridine diphosphate from 7,8-dihydroneopterin triphosphate
Step 3 of 4: dihydroneopterin aldolase (EC 4.1.2.25). Genes: folB (DBX24_07165, A0A6P1QUA5)
  7,8-dihydroneopterin = 6-hydroxymethyl-7,8-dihydropterin + glycolaldehyde [RHEA:10540]

Sub-pathway: 5,6,7,8-tetrahydrofolate from 7,8-dihydrofolate
Step 1 of 1: dihydrofolate reductase (EC 1.5.1.3). Genes: DBX24_08345 (A0A6P1QWA1)
  (6S)-5,6,7,8-tetrahydrofolate + NADP(+) = 7,8-dihydrofolate + NADPH + H(+) [RHEA:15009]

Not placed at a step:
Other members. Genes: folK (DBX24_02110, A0A6P1QVE3)

Pathway: tetrahydrofolate biosynthesis (cofactor biosynthesis) in Bergeyella cardium.
